Organism: Actinobaculum 313, genome GCF_003073475.1 (Actinomycetota); 7 of 12 orthologous groups of one pathway present.

- ribA, GTP cyclohydrolase II (COG0807; EC 3.5.4.25): DDD63_RS05275 (WP_108715484.1, 503 aa)
- RibD1, Diaminohydroxyphosphoribosylaminopyrimidine deaminase (COG0117; EC 3.5.4.26): DDD63_RS05270 (WP_205647334.1, 270 aa)
- RibD2, 5-amino-6-(5-phosphoribosylamino)uracil reductase (COG1985; EC 1.1.1.193): DDD63_RS05270 (WP_205647334.1, 270 aa), DDD63_RS13120 (WP_276308093.1, 73 aa)
- RibB, 3,4-dihydroxy-2-butanone 4-phosphate synthase (COG0108; EC 4.1.99.12): DDD63_RS05275 (WP_108715484.1, 503 aa)
- RibE, 6,7-dimethyl-8-ribityllumazine synthase (COG0054; EC 2.5.1.78): DDD63_RS05280 (WP_108715485.1, 165 aa)
- RibC, Riboflavin synthase (COG0307; EC 2.5.1.9): DDD63_RS08540 (WP_108716710.1, 210 aa)
- RibF1, FAD synthase (COG0196; EC 2.7.7.2): DDD63_RS07590 (WP_108716692.1, 330 aa)
Not found in this genome: gch3 (COG2429), ArfB (COG1402), RibCA (COG1731), RifK (COG1339), RibL (COG0615)

Pathway or system: Riboflavin/FAD biosynthesis.
